# Amino acid metabolism > degradation > methionine

Organism: Arabidopsis thaliana
Source: MapMan bin assignment (PLAZA 5.0)

Amino acid metabolism > degradation > methionine > methionine gamma-lyase (1):
- MGL (methionine gamma-lyase)

Identifier: 4.2.9
Parent bin: Amino acid metabolism > degradation
Child terms with annotated genes: Amino acid metabolism > degradation > methionine > methionine gamma-lyase (1)
